Protein homeostasis > protein quality control > mitochondrial Hsp70 chaperone system
Aquilegia oxysepala, MapMan bin assignment (PLAZA 5.0)

Identifier: 19.1.3
Parent bin: Protein homeostasis > protein quality control
Child terms with annotated genes: Protein homeostasis > protein quality control > mitochondrial Hsp70 chaperone system > chaperone (mtHsc70) (3); Protein homeostasis > protein quality control > mitochondrial Hsp70 chaperone system > co-chaperone (Hsp40) (3); Protein homeostasis > protein quality control > mitochondrial Hsp70 chaperone system > nucleotide exchange factor (MGE) (2)

Protein homeostasis > protein quality control > mitochondrial Hsp70 chaperone system > chaperone (mtHsc70) (3):
Aqoxy6G00638 Aqoxy4G02256 Aqoxy5G00457

Protein homeostasis > protein quality control > mitochondrial Hsp70 chaperone system > co-chaperone (Hsp40) (3):
Aqoxy4G02746, Aqoxy5G02082, Aqoxy6G00677

Protein homeostasis > protein quality control > mitochondrial Hsp70 chaperone system > nucleotide exchange factor (MGE) (2):
Aqoxy1G02868, Aqoxy1G04146
